AMP biosynthesis via salvage pathway in Pararobbsia alpina

Class: Purine metabolism. Proteins placed by automatic annotation (unreviewed entries).

Sub-pathway: AMP from ADP
Step 1 of 1: adenylate kinase (EC 2.7.4.3). Genes: adk (LMG28138_00236, A0A6S7AT01)
  AMP + ATP = 2 ADP [RHEA:12973]

Sub-pathway: AMP from adenine
Step 1 of 1: adenine phosphoribosyltransferase (EC 2.4.2.7). Genes: apt (LMG28138_02583, A0A6S7CUC1)
  AMP + diphosphate = 5-phospho-alpha-D-ribose 1-diphosphate + adenine [RHEA:16609]
